# Protein modification > cysteine disulfide formation > mitochondrion

Organism: Acer truncatum
Source: MapMan bin assignment (PLAZA 5.0)

Protein modification > cysteine disulfide formation > mitochondrion > sulfhydryl oxidase (ERV1) (1):
- Atru.chr5.2403

Protein modification > cysteine disulfide formation > mitochondrion > disulfide carrier protein (MIA40) (1):
Atru.chr11.40

Identifier: 18.12.3
Parent bin: Protein modification > cysteine disulfide formation
Child terms with annotated genes: Protein modification > cysteine disulfide formation > mitochondrion > sulfhydryl oxidase (ERV1) (1); Protein modification > cysteine disulfide formation > mitochondrion > disulfide carrier protein (MIA40) (1)
